(S)-allantoin degradation in Corynebacterium glyciniphilum AJ 3170

Class: Nitrogen metabolism. Proteins placed by automatic annotation (unreviewed entries).

Sub-pathway: (S)-ureidoglycolate from allantoate (aminidohydrolase route)
Step 1 of 1: allantoicase (EC 3.5.3.4). Genes: allc (CGLY_01825, X5DIF5), alc (CGLY_01915, X5E856)
  allantoate + H2O = (S)-ureidoglycolate + urea [RHEA:11016]
